Aminosugar metabolism in Burkholderia cepacia LO6
Subsystem of AGORA2 Burkholderia cepacia LO6, a genome-scale metabolic model of Burkholderia cepacia LO6, version 2.01. It holds 13 reactions and 17 genes.

1. Hexosaminidase, EC 3.2.1.52
   N,N-diacetylchitobiose + H2O <=> 2 N-acetyl-D-glucosamine  (cytosol)
   Genes: Burkholderia_cepacia_LO6__.RAST.CDS.1532

2. N-Acetylglucosamine Kinase, EC 2.7.1.59
   N-acetyl-D-glucosamine + ATP => N-acetyl-D-glucosamine 6-phosphate(2-) + ADP + H+  (cytosol)

3. N-Acetylglucosamine-6-Phosphate Deacetylase, EC 3.5.1.25
   N-acetyl-D-glucosamine 6-phosphate(2-) + H2O => Acetate + D-Glucosamine 6-phosphate  (cytosol)
   Genes: Burkholderia_cepacia_LO6__.RAST.CDS.1527

4. Glucosamine-6-Phosphate Deaminase, EC 3.5.99.6
   D-Glucosamine 6-phosphate + H2O => D-Fructose 6-phosphate + Ammonium  (cytosol)
   Genes: Burkholderia_cepacia_LO6__.RAST.CDS.1528

5. Glutamine-Fructose-6-Phosphate Transaminase, EC 2.6.1.16
   D-Fructose 6-phosphate + L-glutamine => D-Glucosamine 6-phosphate + L-glutamate  (cytosol)
   Genes: Burkholderia_cepacia_LO6__.RAST.CDS.164 or Burkholderia_cepacia_LO6__.RAST.CDS.5402 or Burkholderia_cepacia_LO6__.RAST.CDS.1357 or Burkholderia_cepacia_LO6__.RAST.CDS.4658

6. N-acetylmannosamine 6-phosphate epimerase, EC 5.1.3.9
   N-acetyl-D-mannosamine 6-phosphate(2-) <=> N-acetyl-D-glucosamine 6-phosphate(2-)  (cytosol)
   Genes: Burkholderia_cepacia_LO6__.RAST.CDS.5982

7. Hexokinase (D-Glucosamine:ATP), EC 2.7.1.1, 2.7.1.8
   ATP + D-Glucosamine => ADP + D-Glucosamine 6-phosphate + H+  (cytosol)

8. UDP-N-Acetylglucosamine Diphosphorylase, EC 2.7.7.23
   N-Acetyl-D-glucosamine 1-phosphate + H+ + UTP => Diphosphate + UDP-N-acetyl-alpha-D-glucosamine(2-)  (cytosol)
   Genes: Burkholderia_cepacia_LO6__.RAST.CDS.1358 and Burkholderia_cepacia_LO6__.RAST.CDS.1358

9. UDP-N-acetylglucosamine 2-epimerase, EC 5.1.3.14
   UDP-N-acetyl-alpha-D-glucosamine(2-) <=> UDP-N-acetyl-D-mannosamine  (cytosol)
   Genes: Burkholderia_cepacia_LO6__.RAST.CDS.173

10. UDP-N-acetyl-D-glucosamine 2-epimerase (Hydrolysis), EC 3.2.1.183, 5.1.3.14, 5.1.3.7
   H2O + UDP-N-acetyl-alpha-D-glucosamine(2-) <=> N-acetyl-D-mannosamine + H+ + UDP  (cytosol)
   Genes: Burkholderia_cepacia_LO6__.RAST.CDS.173

11. UDP-N-Acetylglucosamine 4-Epimerase, EC 5.1.3.7
   UDP-N-acetyl-alpha-D-glucosamine(2-) <=> UDP-N-acetyl-D-galactosamine(2-)  (cytosol)
   Genes: Burkholderia_cepacia_LO6__.RAST.CDS.3691 or Burkholderia_cepacia_LO6__.RAST.CDS.4665 or Burkholderia_cepacia_LO6__.RAST.CDS.3701 or Burkholderia_cepacia_LO6__.RAST.CDS.3687

12. UDP-N-acetylglucosamine acyltransferase, EC 2.3.1.129
   (R)-3-Hydroxytetradecanoyl-[acyl-carrier protein] + UDP-N-acetyl-alpha-D-glucosamine(2-) <=> acyl carrier protein + UDP-3-O-(3-hydroxytetradecanoyl)-N-acetylglucosamine  (cytosol)
   Genes: Burkholderia_cepacia_LO6__.RAST.CDS.2402

13. UDP-N-acetylglucosamine 1-carboxyvinyltransferase (EC 2.5.1.7)
   Phosphoenolpyruvate + UDP-N-acetyl-alpha-D-glucosamine(2-) <=> phosphate + UDP-N-acetyl-3-O-(1-carboxyvinyl)-D-glucosamine  (cytosol)
   Genes: Burkholderia_cepacia_LO6__.RAST.CDS.4176 or Burkholderia_cepacia_LO6__.RAST.CDS.5681

Genes: Burkholderia_cepacia_LO6__.RAST.CDS.1527, Burkholderia_cepacia_LO6__.RAST.CDS.1532, Burkholderia_cepacia_LO6__.RAST.CDS.5982, Burkholderia_cepacia_LO6__.RAST.CDS.1528, Burkholderia_cepacia_LO6__.RAST.CDS.164, Burkholderia_cepacia_LO6__.RAST.CDS.5402, Burkholderia_cepacia_LO6__.RAST.CDS.1357, Burkholderia_cepacia_LO6__.RAST.CDS.4658, Burkholderia_cepacia_LO6__.RAST.CDS.173, Burkholderia_cepacia_LO6__.RAST.CDS.3691, Burkholderia_cepacia_LO6__.RAST.CDS.4665, Burkholderia_cepacia_LO6__.RAST.CDS.3701, Burkholderia_cepacia_LO6__.RAST.CDS.3687, Burkholderia_cepacia_LO6__.RAST.CDS.2402, Burkholderia_cepacia_LO6__.RAST.CDS.4176, Burkholderia_cepacia_LO6__.RAST.CDS.5681, Burkholderia_cepacia_LO6__.RAST.CDS.1358